UMP biosynthesis via de novo pathway in Plasmodium inui San Antonio 1

Class: Pyrimidine metabolism. Proteins placed by automatic annotation (unreviewed entries).

Sub-pathway: (S)-dihydroorotate from bicarbonate
Step 2 of 3: aspartate carbamoyltransferase (EC 2.1.3.2). Genes: C922_01934 (W7A7W3)
  carbamoyl phosphate + L-aspartate = N-carbamoyl-L-aspartate + phosphate + H(+) [RHEA:20013]

Sub-pathway: orotate from (S)-dihydroorotate (quinone route)
Step 1 of 1: dihydroorotate dehydrogenase (quinone) (EC 1.3.5.2). Genes: C922_03217 (W7ALU8)
  (S)-dihydroorotate + a quinone = orotate + a quinol [RHEA:30187]

Sub-pathway: UMP from orotate
Step 2 of 2: orotidine-5'-phosphate decarboxylase (EC 4.1.1.23). Genes: C922_03448 (W7A4M7)
  orotidine 5'-phosphate + H(+) = UMP + CO2 [RHEA:11596]

Not placed at a step:
Other members. Genes: C922_01269 (W7A989), C922_00053 (W7ABX6)
